# Glutathione metabolism - Brachybacterium huguangmaarense
KEGG pathway bhq00480
Organism: Brachybacterium huguangmaarense (Prokaryotes > Bacteria > Actinomycetota > Brachybacterium)
Derived from the reference map by orthology, which does not show that the pathway is active here.
Class: Metabolism > Metabolism of other amino acids

Reactions
L-Glutamate => gamma-L-Glutamyl-L-cysteine. ATP + L-Glutamate + L-Cysteine <=> ADP + Orthophosphate + gamma-L-Glutamyl-L-cysteine (R00894, EC 6.3.2.2). Catalysed by glutamate---cysteine ligase / carboxylate-amine ligase: BRM3_00385.
5-Oxoproline => L-Glutamate. ATP + 5-Oxoproline + 2 H2O <=> ADP + Orthophosphate + L-Glutamate (R00251, EC 3.5.2.9). Catalysed by 5-oxoprolinase (ATP-hydrolysing) subunit A: BRM3_06945.
Glutathione => Glutathione disulfide. Hydrogen peroxide + 2 Glutathione <=> Glutathione disulfide + 2 H2O (R00274, EC 1.11.1.9). Catalysed by glutathione peroxidase: BRM3_05155.
Cys-Gly => Glycine + L-Cysteine. Cys-Gly + H2O <=> L-Cysteine + Glycine (R00899, EC 3.4.11.1, 3.4.11.2). Catalysed by leucyl aminopeptidase: BRM3_11750; aminopeptidase N: pepN (BRM3_14405).
R-S-Cysteinylglycine => S-Substituted L-cysteine + Glycine. R-S-Cysteinylglycine + H2O <=> S-Substituted L-cysteine + Glycine (R04951, EC 3.4.11.1, 3.4.11.2). Catalysed by leucyl aminopeptidase: BRM3_11750; aminopeptidase N: pepN.
NADP+ => NADPH. Isocitrate + NADP+ <=> 2-Oxoglutarate + CO2 + NADPH + H+ (R00267, EC 1.1.1.42). Catalysed by isocitrate dehydrogenase: BRM3_14785.
NADP+ => NADPH. 6-Phospho-D-gluconate + NADP+ <=> D-Ribulose 5-phosphate + CO2 + NADPH + H+ (R01528, EC 1.1.1.44). Catalysed by 6-phosphogluconate dehydrogenase: gndA (BRM3_01695).
NADP+ => NADPH. beta-D-Glucose 6-phosphate + NADP+ <=> D-Glucono-1,5-lactone 6-phosphate + NADPH + H+ (R02736, EC 1.1.1.363, 1.1.1.49). Catalysed by glucose-6-phosphate 1-dehydrogenase: zwf (BRM3_12405).
